A KEGG organism pathway
Organism: Embleya australiensis MST-111070
The steps and any description are KEGG's general ones. This genome's genes are matched to them by orthology.
Only part of this genome's gene assignments is listed here.

[Reactions]
- 2,5-Dihydroxybenzoate => Maleylpyruvate. 2,5-Dihydroxybenzoate + Oxygen <=> Maleylpyruvate (R02656, EC 1.13.11.4). Catalysed by gentisate 1,2-dioxygenase: ACMXN5_26765.
- 3,4-Dihydroxyphenylethyleneglycol <=> 3,4-Dihydroxymandelaldehyde. 3,4-Dihydroxyphenylethyleneglycol + NAD+ <=> 3,4-Dihydroxymandelaldehyde + NADH + H+ (R04880, EC 1.1.1.1). Catalysed by acetaldehyde dehydrogenase / alcohol dehydrogenase: adhE (ACMXN5_48395).

This pathway is Tyrosine metabolism - Embleya australiensis MST-111070.
KEGG pathway eaus00350
Class: Metabolism > Amino acid metabolism
